secondary metabolism > sulfur-containing > misc > alliinase
Eucalyptus grandis, MapMan bin assignment (MapMan 3, Phytozome 201)

Identifier: 16.5.99.1
Parent bin: secondary metabolism > sulfur-containing > misc

Genes assigned to this bin (8):
- EUGRSUZ_F04184
- EUGRSUZ_F04186
- EUGRSUZ_L02340
- EUGRSUZ_L02799
- LOC104414154 (L-tryptophan--pyruvate aminotransferase 1)
- LOC104417808 (tryptophan aminotransferase-related protein 2)
- LOC104430559 (tryptophan aminotransferase-related protein 3)
- LOC104450819 (tryptophan aminotransferase-related protein 3)
